Isoleucine, leucine, valine biosynthesis in Oceanicoccus sagamiensis NBRC 107125

Genome GCF_002117105.1 (Gammaproteobacteria); 11 of 11 orthologous groups present.

- IlvA, Threonine deaminase (COG1171; EC 4.3.1.19): BST96_RS05940 (WP_085757811.1, 510 aa)
- IlvB, Acetolactate synthase large subunit (COG0028; EC 2.2.1.6): BST96_RS01065 (WP_085756910.1, 582 aa), BST96_RS04345 (WP_085757521.1, 645 aa), BST96_RS06885 (WP_085757987.1, 375 aa), BST96_RS19775 (WP_085760344.1, 545 aa)
- IlvH, Acetolactate synthase small subunit (COG0440; EC 2.2.1.6): BST96_RS01060 (WP_085756909.1, 163 aa)
- IlvC, Ketol-acid reductoisomerase (COG0059; EC 1.1.1.86): BST96_RS01050 (WP_085756907.1, 491 aa)
- IlvD, Dihydroxyacid dehydratase (COG0129; EC 4.2.1.9): BST96_RS05785 (WP_085757786.1, 614 aa), BST96_RS13840 (WP_085759274.1, 604 aa)
- LeuA, Isopropylmalate synthase (COG0119; EC 2.3.3.13): BST96_RS00980 (WP_085756898.1, 515 aa), BST96_RS03965 (WP_085757447.1, 302 aa), BST96_RS04065 (WP_085757467.1, 312 aa), BST96_RS18875 (WP_085760181.1, 559 aa), BST96_RS20185 (WP_085760421.1, 301 aa)
- LeuC, 3-isopropylmalate dehydratase large subunit (COG0065; EC 4.2.1.33): BST96_RS04000 (WP_085757454.1, 480 aa), BST96_RS18615 (WP_085760132.1, 475 aa)
- LeuD, 3-isopropylmalate dehydratase small subunit (COG0066; EC 4.2.1.33): BST96_RS04005 (WP_085757455.1, 208 aa), BST96_RS18610 (WP_085760131.1, 215 aa)
- IlvE, Branched-chain amino acid aminotransferase (COG0115; EC 2.6.1.42): BST96_RS01240 (WP_085756938.1, 285 aa), BST96_RS07070 (WP_085758024.1, 309 aa), BST96_RS16315 (WP_085759719.1, 278 aa)
- AspB, Alanine aminotransferase (COG0436; EC 2.6.1.2): BST96_RS07785 (WP_206045423.1, 436 aa), BST96_RS13170 (WP_085759152.1, 403 aa), BST96_RS18355 (WP_085760087.1, 404 aa)
- TyrB, Aromatic amino acid transferase (COG1448; EC 2.6.1.57): BST96_RS14665 (WP_085759427.1, 414 aa)
